Organism: Mycolicibacterium bacteremicum. Proteins placed by automatic annotation (unreviewed entries).

Sub-pathway: 7,8-diaminononanoate from 8-amino-7-oxononanoate (SAM route)
Step 1 of 1: adenosylmethionine--8-amino-7-oxononanoate transaminase (EC 2.6.1.62). Genes: bioA (BST17_00865, A0A1W9Z4G7)
  (8S)-8-amino-7-oxononanoate + S-adenosyl-L-methionine = S-adenosyl-4-methylsulfanyl-2-oxobutanoate + (7R,8S)-7,8-diammoniononanoate [RHEA:16861]

Sub-pathway: biotin from 7,8-diaminononanoate
Step 1 of 2: dethiobiotin synthase (EC 6.3.3.3). Genes: bioD (BST17_00875, A0A1W9Z410)
  (7R,8S)-7,8-diammoniononanoate + CO2 + ATP = (4R,5S)-dethiobiotin + ADP + phosphate + 3 H(+) [RHEA:15805]
Step 2 of 2: biotin synthase (EC 2.8.1.6). Genes: bioB (BST17_00890, A0A1W9Z437)
  (4R,5S)-dethiobiotin + (sulfur carrier)-SH + 2 reduced [2Fe-2S]-[ferredoxin] + 2 S-adenosyl-L-methionine = (sulfur carrier)-H + biotin + 2 5'-deoxyadenosine + 2 L-methionine + 2 oxidized [2Fe-2S]-[ferredoxin] [RHEA:22060]

Pathway: biotin biosynthesis (cofactor biosynthesis) in Mycolicibacterium bacteremicum.
